A KEGG organism pathway
Organism: Francisella sp. MA067296 (Prokaryotes > Bacteria > other Gammaproteobacteria > Francisella)
Genes are placed on KEGG's reference pathway by orthology. The organism may not use every step.

## Reaction sequence 1
1. D-Galactose <=> alpha-D-Galactose (R10619, EC 5.1.3.3). Catalysed by aldose 1-epimerase: BBG19_1071.
2. alpha-D-Galactose => alpha-D-Galactose 1-phosphate. ATP + alpha-D-Galactose <=> ADP + alpha-D-Galactose 1-phosphate (R01092, EC 2.7.1.6). Catalysed by galactokinase: BBG19_0948.
3. alpha-D-Galactose 1-phosphate + UDP-glucose <=> UDP-alpha-D-galactose + D-Glucose 1-phosphate. UDP-glucose + alpha-D-Galactose 1-phosphate <=> D-Glucose 1-phosphate + UDP-alpha-D-galactose (R00955, EC 2.7.7.12). Catalysed by UDPglucose--hexose-1-phosphate uridylyltransferase: BBG19_0947.
4. UDP-alpha-D-galactose <=> UDP-glucose. UDP-glucose <=> UDP-alpha-D-galactose (R00291, EC 5.1.3.2). Catalysed by UDP-glucose 4-epimerase: BBG19_0595, BBG19_0606.

## Further reactions
  alpha-D-Glucose <=> alpha-D-Glucose 6-phosphate. ATP + alpha-D-Glucose <=> ADP + alpha-D-Glucose 6-phosphate (R01786, EC 2.7.1.2). Catalysed by glucokinase: BBG19_1337; glucokinase: BBG19_0526, BBG19_0527.
  D-Glucose 1-phosphate <=> UDP-glucose. UTP + D-Glucose 1-phosphate <=> Diphosphate + UDP-glucose (R00289, EC 2.7.7.9). Catalysed by UTP--glucose-1-phosphate uridylyltransferase: BBG19_0982.
  D-Glucose 1-phosphate <=> alpha-D-Glucose 6-phosphate (R00959, EC 5.4.2.2). Catalysed by phosphoglucomutase: BBG19_1282.

## Compounds on the reference map, across all species
UDP-glucose; D-Glucose; UDP-alpha-D-galactose; D-Fructose 6-phosphate; Sucrose; D-Fructose; D-Glucose 1-phosphate; Glycerone phosphate; Glycerol; D-Glyceraldehyde 3-phosphate; D-Galactose; myo-Inositol; D-Mannose; Lactose; alpha-D-Glucose; alpha-D-Galactose 1-phosphate; Raffinose; D-Glyceraldehyde; alpha-D-Glucose 6-phosphate; D-Sorbitol; D-Tagatose; D-Galactonate; alpha-D-Galactose; D-Tagatose 6-phosphate; D-Galactose 6-phosphate; N-Acetyl-D-galactosamine; 2-Dehydro-3-deoxy-D-galactonate; alpha-D-Galactosyl-(1->3)-1D-myo-inositol; 2-Dehydro-3-deoxy-6-phospho-D-galactonate; Stachyose; Galactitol; D-Galactosamine; D-Galactono-1,5-lactone; D-Galactono-1,4-lactone; UDP-alpha-D-galactofuranose; D-Tagatose 1,6-bisphosphate; Lactose 6'-phosphate; Melibiitol; Epimelibiose; 3-beta-D-Galactosyl-sn-glycerol; Melibiose; D-Gal alpha 1->6D-Gal alpha 1->6D-Glucose; Galactan; Galactitol 1-phosphate; N-Acetyl-D-galactosamine 6-phosphate; D-Galactosamine 6-phosphate

Name of this pathway: Galactose metabolism - Francisella sp. MA067296
KEGG pathway frm00052
Class: Metabolism > Carbohydrate metabolism

## Modules complete in this genome
  Galactose degradation, Leloir pathway, galactose => alpha-D-glucose-1P (M00632)
  UDP-Gal biosynthesis, Gal => UDP-Gal (M00554)

## Related pathways
  Glycolysis / Gluconeogenesis; Pentose phosphate pathway; Pentose and glucuronate interconversions; Fructose and mannose metabolism; Amino sugar and nucleotide sugar metabolism
